Thiamine metabolism in Atopobium parvulum DSM 20469
Subsystem of AGORA2 Atopobium parvulum DSM 20469, a genome-scale metabolic model of Atopobium parvulum DSM 20469, version 2.01. It holds 4 reactions and 6 genes.

- Adenylyl-[ThiS protein] + S-sulfanylcysteine-[IscS protein] + NADPH <=> AMP + HS-[IscS protein] + NADP+ + Thiocarboxy-[ThiS protein] in the cytosol. tRNA uracil 4-sulfurtransferase, encoded by 521095.6.781_15.peg.
- ATP + L-cysteine + 1-deoxy-D-xylulose 5-phosphate + L-tyrosine => 4-Hydroxy-benzyl alcohol + 4-Methyl-5-(2-phosphoethyl)-thiazole + L-alanine + AMP + CO2 + H2O + H+ + Diphosphate in the cytosol. thiazole phosphate synthesis, encoded by unknown genes and (g.1956.peg.1251 or g.1956.peg.74 or g.1956.peg.1091) and unknown gene.
- ATP + Thiamin => AMP + H+ + Thiamine diphosphate in the cytosol. Thiamin Pyrophosphokinase (Ec 2.7.6.2), encoded by g.1956.peg.1042.
- H2O + Thiamin => 4-Amino-5-hydroxymethyl-2-methylpyrimidine + 4-Methyl-5-(2-hydroxyethyl)-thiazole + H+ in the cytosol. thiaminase (EC 3.5.99.2), encoded by g.1956.peg.615.